Organism: Utricularia gibba
Source: MapMan bin assignment (PLAZA 5.0)

Genes assigned to this bin (1):
- unitig_748.g7471

MapMan bin: Amino acid metabolism > degradation > lysine > piperideine-6-carboxylate dehydrogenase
Identifier: 4.2.4.2
Parent bin: Amino acid metabolism > degradation > lysine
